Organism: Oryza meridionalis
Source: OmeridionalisCyc enzyme list, placed on PMN pathways by enzyme name (computationally predicted pathway/genome database)

Reactions in order:
1. 2-phenylethanol + acetyl-CoA => phenylethyl acetate + coenzyme A (EC 2.3.1.224)
   enzyme: phenylethanol acetyltransferase, encoded by OMERI12G07830

Genes (1): OMERI12G07830

Pathway name: phenylethyl acetate biosynthesis

Identifier: PWY-7075
Pathway class: Aromatic Compound Biosynthesis; Aroma Compound Biosynthesis; Metabolite Interconversion
Linked pathways: 2-phenylethanol -> phenylethanol biosynthesis
Expected taxonomic range: Spermatophyta
Expected taxonomic range: Spermatophyta
References: PMID 15326281, 15862098, 12692346, 16525891, 13058402, 16845703

Summary (from the reference record of this pathway):
Phenylethyl acetate has been found in a number of plants and belongs to the major group of volatile esters which define scent in flowering plants. The many volatiles that determine the composition of scent in plants are biosynthesized by a relatively small number of enzymes [PMID 15326281] which belong to basically three gene families: O-methyltransferases, acyltransferases and terpene synthases [PMID 15862098]. Acetyltransferases generally express activities towards a broader substrate spectrum; the ones which specifically acetylate 2-phenylethanol have been identified in the genus Rosa [PMID 12692346], Petunia [PMID 16525891] and Cucumis. However, to determine their role with certainty in vivo is difficult and often remains to be elucidated. It has been proposed that the specificity of acetyltransferases may be dependent on the availability of substrates and that the preferred substrates ascertained in vitro may not be consistent with the in vivo 'natural' substrate of the acetyltransferase [PMID 16525891]. The corresponding esterases which would convert phenylethyl acetate back to 2-phenylethanol still remain to be determined. However, enzymes expressing activities towards similar compounds like 1-phenylethyl acetate or phenyl acetate [PMID 13058402] in plants and microorganisms [PMID 16845703] have already been reported.
